EMBL GEMs Flavobacterium xueshanense CGMCC 1 9227, a genome-scale metabolic model of Flavobacterium xueshanense CGMCC 1 9227: subsystems with one or two reactions
The model file names no subsystems; reactions are grouped by the subsystem or pathway that their identifiers have in BiGG, VMH, KEGG or MetaCyc, so a group may be only a fragment of its pathway.

Ubiquinone and other terpenoid-quinone biosynthesis
- 2-Oxoglutarate + H+ + Isochorismate -> 2-Succinyl-6-hydroxy-2,4-cyclohexadiene-1-carboxylate + CO2 + Pyruvate in the cytosol. 2 succinyl 6 hydroxy 2 4 cyclohexadiene 1 carboxylate synthase (EC 2.2.1.9, 2.5.1.64, 4.1.1.71), encoded by WP_091206338.1.

Urea cycle and metabolism of amino groups
- 4-Aminobutanal + H2O + NADP+ -> 4-Aminobutanoate + 2 H+ + NADPH in the cytosol. 4-Aminobutyraldehyde:NAD+ oxidoreductase (EC 1.2.1.3), encoded by WP_091204772.1.

Aminosugars metabolism
- N-Acetyl-D-glucosamine 6-phosphate <-> N-Acetyl-D-glucosamine 1-phosphate in the cytosol. Phosphoacetylglucosamine mutase (EC 5.4.2.3), no gene assigned.

Fatty Acid Degradation
- Crotonoyl-CoA + H+ + NADH -> Butanoyl-CoA + NAD+ in the cytosol. Acyl-CoA dehydrogenase (butanoyl-CoA) (EC 1.3.99.2), encoded by WP_091202334.1 or WP_091203709.1 or WP_091207559.1.
- H+ + Trans-Hex-2-enoyl-CoA + NADH -> Hexanoyl-CoA (n-C6:0CoA) + NAD+ in the cytosol. Acyl-CoA dehydrogenase (hexanoyl-CoA) (EC 1.3.1.44), encoded by WP_091203709.1.

Propanoate metabolism
- ATP + CoA + Propionate (n-C3:0) -> AMP + Propanoyl-CoA + Diphosphate in the cytosol. Acetyl-CoA synthase (propionate) (EC 6.2.1.17), encoded by WP_091204337.1 or WP_091204339.1.
- ATP + Bicarbonate + Propanoyl-CoA -> ADP + H+ + (S)-Methylmalonyl-CoA + Phosphate in the cytosol. Propionyl-CoA carboxylase (EC 6.4.1.3), encoded by WP_091203750.1.

Nucleotides
- DAMP + DATP <-> 2 DADP in the cytosol. Adenylate kinase (d form), encoded by WP_091203684.1.
- ATP + H+ + Sulfate -> Adenosine 5'-phosphosulfate + Diphosphate in the cytosol. Sulfate adenylyltransferase (EC 2.7.7.4), encoded by WP_091204235.1 and WP_091204449.1.

Thiamine metabolism
- 5-amino-1-(5-phospho-D-ribosyl)imidazole + 2 H+ -> 4-Amino-5-hydroxymethyl-2-methylpyrimidine + Glycolaldehyde + Phosphate in the cytosol. 4 amino 5 hydroxymethyl 2 methylpyrimidine synthetase, no gene assigned.

IMP Biosynthesis
- 5-amino-1-(5-phospho-D-ribosyl)imidazole + CO2 <-> 5-amino-1-(5-phospho-D-ribosyl)imidazole-4-carboxylate + H+ in the cytosol. Phosphoribosylaminoimidazole carboxylase (EC 4.1.1.21), encoded by WP_091203686.1 and WP_091203687.1.

Glycerolipid metabolism
- D-Glyceraldehyde + H+ + NADPH -> Glycerol + NADP+ in the cytosol. Alcohol dehydrogenase  glycerol  NADP (EC 1.1.1.72), encoded by WP_091203224.1 or WP_091203438.1.
- D-Glyceraldehyde + H2O + NAD+ -> (R)-Glycerate + 2 H+ + NADH in the cytosol. D-Glyceraldehyde dehydrogenase (EC 1.2.1.3), encoded by WP_091204772.1 or WP_091207372.1.

Redox Metabolism
- Hydrogen peroxide + Methanol -> Formaldehyde + 2 H2O in the cytosol. Peroxidase (multiple substrates) (EC 1.11.1.7), encoded by WP_091205510.1.
- Formaldehyde + H2O + NAD+ -> Formate + 2 H+ + NADH in the cytosol. Aldehyde dehydrogenase  formaldehyde  NAD (EC 1.2.1.46), encoded by WP_091206213.1.

Phenylalanine, tyrosine and tryptophan biosynthesis
- Chorismate + Ammonium -> Anthranilate + H+ + H2O + Pyruvate in the cytosol. Anthranilate synthase 2 (EC 4.1.3.27), encoded by WP_091205455.1 and WP_091205458.1.

Cellulose Metabolism
- Phosphate + Cellobiose <-> D-Glucose 1-phosphate + D-Glucose in the cytosol. Cellobiose phosphorylase (EC 2.4.1.20), no gene assigned.

cyanophycin metabolism
- 2 H2O + Cyanophycin (multi-Larginyl-poli [L--aspartic acid]) polimer (n+2) -> L-Arginine + L-Aspartate + Cyanophycin (multi-Larginyl-poli [L--aspartic acid]) polimer (n) in the cytosol. Cyanophycinase, encoded by WP_091205417.1.
- L-Arginine + L-Aspartate + 2 ATP + Cyanophycin (multi-Larginyl-poli [L--aspartic acid]) polimer (n) -> 2 ADP + 2 H+ + 2 Phosphate + Cyanophycin (multi-Larginyl-poli [L--aspartic acid]) polimer (n+2) in the cytosol. Cyanophycin sinthetase, encoded by WP_091205421.1.

Membrane bioenergetics
- 4 H+ [cytosol] + 0.5 O2 [cytosol] + Menaquinol 7 [cytosol] -> H2O [cytosol] + 4 H+ [extracellular space] + Menaquinone 7 [cytosol]. Menauinol oxidase  72 protons, no gene assigned.
- H+ + NADH + Menaquinone 7 -> NAD+ + Menaquinol 7 in the cytosol. NADH dehydrogenase  Menaquinone 7  no proton, encoded by WP_091207964.1.

Fatty Acid Metabolism
- H+ + NADPH + O2 + Palmitoyl-CoA (n-C16:0CoA) -> 2 H2O + Hexadecenoyl-CoA (n-C16:1CoA) + NADP+ in the cytosol. Palmitoyl CoA desaturase  n C160CoA   n C161CoA (EC 1.14.19.1), no gene assigned.
- ATP + 9 CoA + 8 FAD + 8 H2O + 8 NAD+ + Octadecanoate (n-C18:0) -> 9 Acetyl-CoA + AMP + 8 FADH2 + 8 H+ + 8 NADH + Diphosphate in the cytosol. Fatty acid oxidation (octadecanoate), no gene assigned.

Lysine biosynthesis
- 2,3-Dihydrodipicolinate + H+ + NADH <-> NAD+ + 2,3,4,5-Tetrahydrodipicolinate in the cytosol. Dihydrodipicolinate reductase (NADH) reversible (EC 1.3.1.26), encoded by WP_091204104.1.

UTP/CTP de novo Synthesis
- (S)-Dihydroorotate + Menaquinone 6 <-> Orotate + Menaquinol 6 in the cytosol. DHORD3 (EC 1.3.3.1), encoded by WP_091208071.1.

Polyprenyl Metabolism
- Farnesyl diphosphate + 7 Isopentenyl diphosphate -> 7 Diphosphate + All trans Decaprenyl diphosphate in the cytosol. Decaprenyl synthase (EC 2.5.1.91), no gene assigned.
- Isopentenyl diphosphate + All trans Decaprenyl diphosphate -> Diphosphate + Undecaprenyl diphosphate in the cytosol. Undecaprenyl-diphosphate synthase, encoded by WP_091203086.1.

Carbohydrates and related molecules
- H2O + Formamide -> Formate + Ammonium in the cytosol. FORAMD (EC 3.5.1.49), no gene assigned.
- Beta D glucose 6 phosphate <-> Beta D Glucose 1 phosphate in the cytosol. B phosphoglucomutase (EC 5.4.2.6), encoded by WP_091204462.1.

Glycolysis
- FAD [cytosol] + D-Gluconate [periplasm] <-> FADH2 [cytosol] + 2-Dehydro-D-gluconate [periplasm]. GADktpp (EC 1.1.99.3), encoded by WP_091203391.1 and WP_091207919.1.

Glycine, serine and threonine metabolism
- Glycine + H+ + Lipoylprotein -> CO2 + S Aminomethyldihydrolipoylprotein in the cytosol. Glycine-cleavage complex (EC 1.4.4.2), no gene assigned.

One carbon pool by folate
- 5,6,7,8-Tetrahydrofolate + S Aminomethyldihydrolipoylprotein -> 5,10-Methylenetetrahydrofolate + Ammonium + Dihydrolipolprotein in the cytosol. Glycine cleavage complex (EC 2.1.2.10), encoded by WP_091205615.1 or (WP_091202879.1 and WP_091205615.1).

Membrane Metabolism
- 5 L Glutamyl L alanine -> L-Alanine + 5-Oxoproline in the cytosol. GGLUCT2, no gene assigned.

Glucan Metabolism
- 5 H2O + Beta-1,3/1,4-glucan (Barley, n=6, Glc beta1->3,4 Glc) -> 6 D-Glucose in the cytosol. Glucan hydrolysis by beta-1,4- and beta-1,3 glucosidase, encoded by WP_091203742.1.

Putative Transporters
- 4-Aminobutanoate [cytosol] + L-Glutamate [extracellular space] <-> L-Glutamate [cytosol] + 4-Aminobutanoate [extracellular space]. 4-aminobutyrate/glutamate antiport, no gene assigned.

Glyoxylate and dicarboxylate metabolism
- Glycolate + O2 -> Glyoxylate + Hydrogen peroxide in the cytosol. Glycolate oxidase (EC 1.1.3.15), no gene assigned.
- Glyoxylate + H2O + NAD+ -> 2 H+ + NADH + Oxalate in the cytosol. Glyoxylate oxidase, encoded by WP_091204772.1.

Glyoxylate Metabolism
- Glyoxylate + H+ + NADH -> Glycolate + NAD+ in the cytosol. Glycolate dehydrogenase (NAD) (EC 1.1.1.79), encoded by WP_091204094.1.

Glutathione metabolism
- 2 Reduced glutathione + Hydrogen peroxide -> Oxidized glutathione + 2 H2O in the cytosol. Glutathione peridoxase (EC 1.11.1.9), encoded by WP_091206328.1.
- ATP + 2 H2O + 5-Oxoproline -> ADP + L-Glutamate + H+ + Phosphate in the cytosol. 5-Oxoproline amidohydrolase (ATP-hydrolysing) (ir) (EC 3.5.2.9), no gene assigned.

Other Amino Acid Metabolism
- L-Alanine + Reduced glutathione -> Cys-Gly + 5 L Glutamyl L alanine in the cytosol. G glutamyltransferase (EC 2.3.2.2), encoded by WP_091208565.1.

Butanoate metabolism
- CO2 + H2O <-> H+ + Bicarbonate in the cytosol. HCO3 equilibration reaction (EC 4.2.1.1), encoded by WP_091205555.1 or WP_091208818.1 or WP_091208821.1 (can also be spontaneous).

Terpenoid backbone biosynthesis
- Hydroxymethylglutaryl CoA -> Acetoacetate + Acetyl-CoA in the cytosol. Hydroxymethylglutaryl-CoA lyase (EC 4.1.3.4), encoded by WP_091208068.1.

Citrate cycle (TCA cycle)
- Isocitrate + NAD+ <-> 2-Oxoglutarate + CO2 + NADH in the cytosol. Isocitrate dehydrogenase (NAD) (EC 1.1.1.41), encoded by WP_091205891.1.

Fatty acid elongation
- Acetyl-CoA + 20 H+ + 7 Malonyl-CoA + 14 NADPH -> 7 CO2 + 8 CoA + 6 H2O + Hexadecanoate (n-C16:0) + 14 NADP+ in the cytosol. B-ketoacyl synthetase (palmitate, n-C16:0) (EC 2.3.1.85), encoded by WP_091203526.1 and WP_091207102.1.

Respiratory chain
- D-Lactate + Menaquinone 6 -> Pyruvate + Menaquinol 6 in the cytosol. LDH D1, encoded by WP_091202473.1.

Laminarine Metabolism
- 14 H2O + Laminarin (n=30 repeat units, beta -1,3 glc) -> 15 Laminaribiose in the extracellular space. Laminarinase (extracellular), encoded by WP_091203742.1.

Starch and sucrose metabolism
- H2O + Maltose -> 2 D-Glucose in the cytosol. Alpha glucosidase (EC 3.2.1.20), encoded by WP_091208980.1.
- Maltose + Phosphate -> D-Glucose + Beta D Glucose 1 phosphate in the cytosol. Maltose phosphorylase (EC 2.4.1.8), encoded by WP_091204355.1.

1 2 Propanediol Catabolism
- CoA + NAD+ + Propanal <-> H+ + NADH + Propanoyl-CoA in the cytosol. Methylmalonate-semialdehyde dehydrogenase (propanol) (EC 1.2.1.87), no gene assigned.

Wood Ljungadhl Pathway
- H+ + 5,10-Methylenetetrahydrofolate + 2 NADH + Ferredoxin (oxidized form 4:2) <-> 5-Methyltetrahydrofolate + 2 NAD+ + Ferredoxin (reduced form 4:2) in the cytosol. 5,10-methylenetetrahydrofolate reductase (Ferredoxin) Electron bifurcating, no gene assigned.

Other
- H+ + Ammonia <-> Ammonium in the cytosol. Ammomnium proton dissociation, spontaneous (no gene).

Biomass and maintenance functions
- ATP + H2O -> ADP + H+ + Phosphate in the cytosol. Nucleoside-triphosphatase (ATP) (EC 3.6.4.9), encoded by WP_091204210.1 or WP_091207262.1 or WP_091209001.1.
- ATP + H2O -> ADP + H+ + Phosphate in the cytosol. ATP maintenance requirement (EC 3.6.1.15, 3.6.1.3, 3.6.1.5), spontaneous (no gene).

Nitrite metabolism
- Nitrate + Reduced thioredoxin -> H2O + Nitrite + Oxidized thioredoxin in the cytosol. NTRARz, encoded by WP_091206434.1.

Aromatic Acid Breakdown
- Phenylacetic acid [extracellular space] <-> Phenylacetic acid [periplasm]. Phenylacetic acid transport via outer membrane porin, encoded by WP_091203396.1.

Gluconeogenesis
- H+ + Pyruvate + Lipoamide -> CO2 + S-Acetyldihydrolipoamide in the cytosol. Pyruvate dehydrogenase (lipoamide) (EC 1.2.4.1), encoded by WP_091207525.1.
- CoA + S-Acetyldihydrolipoamide <-> Acetyl-CoA + Dihydrolipoamide in the cytosol. Pyruvate dehydrogenase (dihydrolipoamide) reversible (EC 2.3.1.12), no gene assigned.

Respiration
- ATP + Diphosphate -> ADP + Inorganic triphosphate in the cytosol. Polyphosphate kinase, encoded by WP_091204004.1 or WP_091208599.1.
- ATP + Phosphate -> ADP + Diphosphate in the cytosol. Polyphosphate kinase, encoded by WP_091204004.1 or WP_091208599.1.

Vitamin B6 metabolism
- O2 + Pyridoxine -> Hydrogen peroxide + Pyridoxal in the cytosol. Pyridoxine oxidase (EC 1.4.3.5), encoded by WP_091206623.1.

Pyridoxine Metabolism
- 2 Hydrogen peroxide + Pyridoxamine -> 2 H2O + Ammonium + 0.5 O2 + Pyridoxal in the cytosol. Pyridoxal oxidase (EC 1.4.3.5), encoded by WP_091206623.1.

Alternate Carbon source
- H2O + Raffinose -> D-Fructose + Melibiose in the periplasm. Raffinose hydrolase (EC 3.2.1.26), no gene assigned.

Alanine, aspartate and glutamate metabolism
- Pyruvate + L-Serine <-> L-Alanine + Hydroxypyruvate in the cytosol. Serine-pyruvate aminotransferase (EC 2.6.1.51), no gene assigned.

Lipopolysaccharide biosynthesis
- DTDP-L-rhamnose + NADP+ <-> DTDP-4-dehydro-6-deoxy-L-mannose + H+ + NADPH in the cytosol. DTDP-4-dehydrorhamnose reductase (EC 1.1.1.133), encoded by WP_091203337.1.

Cofactor and Prosthetic Group Metabolism
- Hydrogen peroxide + Reduced thioredoxin -> 2 H2O + Oxidized thioredoxin in the cytosol. Hydrogen peroxide reductase (thioredoxin) (EC 1.11.1.16), encoded by (WP_073352222.1 and WP_091205271.1) or (WP_091203124.1 and WP_091205271.1).

Aminosugar metabolism
- H2O + UDP-N-acetyl-D-glucosamine -> N-Acetyl-D-mannosamine + H+ + UDP in the cytosol. UDP-N-acetyl-D-glucosamine 2-epimerase (Hydrolysis) (EC 5.1.3.7), encoded by WP_091203621.1.